One subsystem of AGORA2 Synergistes jonesii 78 1, a genome-scale metabolic model of Synergistes jonesii 78 1, version 2.01: 30 reactions and 9 genes.

1. 3-deoxy-D-manno-octulosonic-acid 8-phosphate synthease, reversible, EC 2.5.1.55
   D-Arabinose 5-phosphate + H2O + Phosphoenolpyruvate <-> 3-Deoxy-D-manno-octulosonate 8-phosphate + phosphate  (cytosol)
   Genes: kdsA [EH55_RS06625]

2. 3-deoxy-manno-octulosonate-8-phosphatase, EC 3.1.3.45
   H2O + 3-Deoxy-D-manno-octulosonate 8-phosphate -> 3-Deoxy-D-manno-2-octulosonate + phosphate  (cytosol)
   Genes: EH55_RS09575

3. 3-deoxy-manno-octulosonate cytidylyltransferase, EC 2.7.7.38
   CTP + 3-Deoxy-D-manno-2-octulosonate -> CMP-3-deoxy-D-manno-octulosonate + Diphosphate  (cytosol)
   Genes: kdsB [EH55_RS06605] or kdsB [EH55_RS07115]

4. 3-deoxy-D-manno-octulosonic acid transferase, EC 2.4.99.13
   CMP-3-deoxy-D-manno-octulosonate + KDO-lipid IV(A) <-> CMP + H+ + KDO(2)-lipid IV(A)  (cytosol)
   Genes: EH55_RS06615

5. Endotoxin Synthesis (lauroyl transferase), EC 2.3.1.-
   Dodecanoyl-ACP (n-C12:0ACP) + KDO(2)-lipid IV(A) -> acyl carrier protein + KDO(2)-lipid IV(A) with laurate  (cytosol)
   Genes: EH55_RS02255

6. Endotoxin Synthesis (myristoyl transferase), EC 2.3.1.-
   KDO(2)-lipid IV(A) with laurate + Myristoyl-ACP (n-C14:0ACP) -> acyl carrier protein + KDO(2)-lipid (A)  (cytosol)

7. heptosyltransferase I (LPS core synthesis), EC 2.4.1.-
   ADP-L-glycero-D-manno-heptose + KDO(2)-lipid (A) -> ADP + H+ + heptosyl-kdo2-lipidA  (cytosol)

8. heptosyltransferase II (LPS core synthesis), EC 2.4.1.-
   ADP-L-glycero-D-manno-heptose + heptosyl-kdo2-lipidA -> ADP + H+ + heptosyl-heptosyl-kdo2-lipidA  (cytosol)

9. LPS heptose kinase I (LPS core synthesis), EC 2.7.1.166
   ATP + heptosyl-heptosyl-kdo2-lipidA -> ADP + H+ + phospho-heptosyl-heptosyl-kdo2-lipidA  (cytosol)

10. heptosyltransferase III (LPS core synthesis), EC 2.4.1.-
   ADP-L-glycero-D-manno-heptose + phospho-heptosyl-heptosyl-kdo2-lipidA -> ADP + H+ + heptosyl-phospho-heptosyl-heptosyl-kdo2-lipidA  (cytosol)

11. LPS heptose kinase II (LPS core synthesis), EC 2.7.1.167
   ATP + heptosyl-phospho-heptosyl-heptosyl-kdo2-lipidA -> ADP + H+ + phospho-heptosyl-phospho-heptosyl-heptosyl-kdo2-lipidA  (cytosol)

12. 3-deoxy-D-manno-octulosonic acid transferase III (LPS core biosynthesis), EC 2.4.99.12
   CMP-3-deoxy-D-manno-octulosonate + phospho-heptosyl-phospho-heptosyl-heptosyl-kdo2-lipidA -> CMP + H+ + kdo-phospho-heptosyl-phospho-heptosyl-heptosyl-kdo2-lipidA  (cytosol)

13. rhamnosyltransferase I (LPS core biosynthesis), EC 2.4.1.-
   dTDP-L-rhamnose + kdo-phospho-heptosyl-phospho-heptosyl-heptosyl-kdo2-lipidA -> dTDP + H+ + inner core oligosaccharide lipid A (E coli)  (cytosol)

14. glucosyltransferase I (LPS core synthesis), EC 2.4.1.-
   inner core oligosaccharide lipid A (E coli) + UDPglucose -> glucosyl-inner core oligosaccharide lipid A + H+ + UDP  (cytosol)

15. galactosyltransferase I (LPS core synthesis), EC 2.4.1.-
   glucosyl-inner core oligosaccharide lipid A + UDPglucose -> galactosyl-glucosyl-inner core oligosaccharide lipid A + H+ + UDP  (cytosol)

16. glucosyltransferase II (LPS core synthesis), EC 2.4.1.-
   galactosyl-glucosyl-inner core oligosaccharide lipid A + UDPglucose -> glucosyl-galactosyl-glucosyl-inner core oligosaccharide lipid A + H+ + UDP  (cytosol)

17. glucosyltransferase III (LPS core synthesis), EC 2.4.1.-
   glucosyl-galactosyl-glucosyl-inner core oligosaccharide lipid A + UDPglucose -> glucosyl-glucosyl-galactosyl-glucosyl-inner core oligosaccharide lipid A + H+ + UDP  (cytosol)

18. heptosyltransferase IV (LPS core synthesis), EC 2.4.1.56
   ADP-L-glycero-D-manno-heptose + glucosyl-glucosyl-galactosyl-glucosyl-inner core oligosaccharide lipid A -> ADP + core oligosaccharide lipid A + H+  (cytosol)

19. 3-deoxy-D-manno-octulosonic acid transferase, EC 2.4.99.12
   CMP-3-deoxy-D-manno-octulosonate + 2,3,23-Tetrakis(beta-hydroxymyristoyl)-D-glucosaminyl-1,6-beta-D-glucosamine 1,4-bisphosphate -> CMP + H+ + KDO-lipid IV(A)  (cytosol)
   Genes: EH55_RS06615

20. sedoheptulose 7-phosphate isomerase (reversible), EC 5.3.1.-
   Sedoheptulose 7-phosphate <-> D-Glycero-D-manno-heptose 7-phosphate  (cytosol)

21. D-glycero-D-manno-heptose 7-phosphate kinase, EC 2.7.1.167, 2.7.7.70
   ATP + D-Glycero-D-manno-heptose 7-phosphate -> ADP + D-Glycero-D-manno-heptose 1,7-bisphosphate + H+  (cytosol)

22. D-glycero-D-manno-heptose 1,7-bisphosphate phosphatase, EC 3.1.3.82, 3.1.3.83
   D-Glycero-D-manno-heptose 1,7-bisphosphate + H2O -> D-Glycero-D-manno-heptose 1-phosphate + phosphate  (cytosol)

23. D-glycero-D-manno-hepose 1-phosphate adenyltransferase, EC 2.7.1.167, 2.7.7.70
   ATP + D-Glycero-D-manno-heptose 1-phosphate + H+ -> ADP-D-glycero-D-manno-heptose + Diphosphate  (cytosol)

24. ADP-D-glycero-D-manno-heptose epimerase, EC 5.1.3.20
   ADP-D-glycero-D-manno-heptose -> ADP-L-glycero-D-manno-heptose  (cytosol)

25. dTDP-4-dehydrorhamnose reductase, reversible, EC 1.1.1.133
   dTDP-4-dehydro-6-deoxy-L-mannose(2-) + H+ + NADPH <-> dTDP-L-rhamnose + NADP+  (cytosol)

26. UDP-3-O-acetylglucosamine deacetylase, EC 3.5.1.108
   H2O + UDP-3-O-(3-hydroxytetradecanoyl)-N-acetylglucosamine -> Acetate + UDP-3-O-(3-hydroxytetradecanoyl)-D-glucosamine  (cytosol)
   Genes: lpxC [EH55_RS09590]

27. UDP-3-O-(3-hydroxymyristoyl)glucosamine acyltransferase, EC 2.3.1.191
   (R)-3-Hydroxytetradecanoyl-[acyl-carrier protein] + UDP-3-O-(3-hydroxytetradecanoyl)-D-glucosamine -> acyl carrier protein + H+ + UDP-2,3-bis(3-hydroxytetradecanoyl)glucosamine  (cytosol)
   Genes: lpxD [EH55_RS09595]

28. Lipid A disaccaride synthase, EC 2.4.1.182
   2,3-Bis(3-hydroxytetradecanoyl)-beta-D-glucosaminyl 1-phosphate + UDP-2,3-bis(3-hydroxytetradecanoyl)glucosamine -> H+ + Lipid A Disaccharide + UDP  (cytosol)
   Genes: lpxB [EH55_RS06640]

29. Tetraacyldisaccharide 4kinase, EC 2.7.1.130
   ATP + Lipid A Disaccharide -> ADP + H+ + 2,3,23-Tetrakis(beta-hydroxymyristoyl)-D-glucosaminyl-1,6-beta-D-glucosamine 1,4-bisphosphate  (cytosol)
   Genes: lpxK [EH55_RS06630]

30. UDP-sugar hydrolase, EC 3.6.1.45
   H2O + UDP-2,3-bis(3-hydroxytetradecanoyl)glucosamine -> 2 H+ + 2,3-Bis(3-hydroxytetradecanoyl)-beta-D-glucosaminyl 1-phosphate + UMP  (cytosol)

Genes: EH55_RS06615, EH55_RS02255, kdsB, EH55_RS09575, kdsA, lpxB, lpxK, lpxD, lpxC

Subsystem: Lipopolysaccharide biosynthesis